Glyoxylate cycle in Maudiozyma saulgeensis

Class: Carbohydrate metabolism. Proteins placed by automatic annotation (unreviewed entries).

Sub-pathway: (S)-malate from isocitrate
Step 2 of 2: malate synthase (EC 2.3.3.9). Genes: KASA_0Q10857G (A0A1X7QZF0), KASA_0M00099G (A0A1X7R5C7)
  glyoxylate + acetyl-CoA + H2O = (S)-malate + CoA + H(+) [RHEA:18181]
